Purine nucleoside salvage in Geodermatophilus normandii

Class: Purine metabolism. Proteins placed by automatic annotation (unreviewed entries).

Member: purine-nucleoside phosphorylase (EC 2.4.2.1). Genes: JD79_02053 (A0A317QMM7)
  a purine 2'-deoxy-D-ribonucleoside + phosphate = a purine nucleobase + 2-deoxy-alpha-D-ribose 1-phosphate [RHEA:36431]
